# Protein homeostasis > ubiquitin-proteasome system > ubiquitin-fold protein conjugation > ubiquitin conjugation (ubiquitylation) > polyubiquitination > ligating E3 protein (RGLG)

Organism: Glycine max
Source: MapMan bin assignment (MapMan store resource 533)

Genes assigned to this bin (17):
- LOC100791316 (E3 ubiquitin-protein ligase RGLG3)
- LOC100798816 (E3 ubiquitin-protein ligase RGLG5)
- LOC100790153 (E3 ubiquitin-protein ligase RGLG4)
- LOC100790937 (E3 ubiquitin-protein ligase RGLG5)
- LOC100790800 (E3 ubiquitin-protein ligase RGLG2)
- LOC100803177 (E3 ubiquitin-protein ligase RGLG4)
- LOC100819098 (E3 ubiquitin-protein ligase RGLG2)
- LOC100809850 (E3 ubiquitin-protein ligase RGLG2-like)
- LOC100776002 (E3 ubiquitin-protein ligase RGLG3)
- glyma.19g124300
- LOC100820356 (E3 ubiquitin-protein ligase RGLG5)
- LOC100800161 (E3 ubiquitin-protein ligase RGLG5)
- LOC100787033 (E3 ubiquitin-protein ligase RGLG2)
- glyma.08g001500
- LOC100799565 (E3 ubiquitin-protein ligase RGLG2)
- LOC100795579 (E3 ubiquitin-protein ligase RGLG4)
- LOC100792260 (E3 ubiquitin-protein ligase RGLG2)

Identifier: 19.2.2.1.5.2
Parent bin: Protein homeostasis > ubiquitin-proteasome system > ubiquitin-fold protein conjugation > ubiquitin conjugation (ubiquitylation) > polyubiquitination
